MapMan bin: Multi-process regulation > G-protein-dependent signalling > heterotrimeric G-protein complex
Species: Gossypium hirsutum
Database: MapMan bin assignment (PLAZA 5.0)
Identifier: 27.9.2
Parent bin: Multi-process regulation > G-protein-dependent signalling
Child terms with annotated genes: Multi-process regulation > G-protein-dependent signalling > heterotrimeric G-protein complex > canonical component alpha (GPA) (2); Multi-process regulation > G-protein-dependent signalling > heterotrimeric G-protein complex > non-canonical component alpha (XLG) (13); Multi-process regulation > G-protein-dependent signalling > heterotrimeric G-protein complex > component beta (4); Multi-process regulation > G-protein-dependent signalling > heterotrimeric G-protein complex > component gamma (13)

Multi-process regulation > G-protein-dependent signalling > heterotrimeric G-protein complex > canonical component alpha (GPA) (2):
Gohir.D05G039700 Gohir.A05G038200

Multi-process regulation > G-protein-dependent signalling > heterotrimeric G-protein complex > non-canonical component alpha (XLG) (13):
- Gohir.A02G161100
- Gohir.A12G271100
- Gohir.D12G207700
- Gohir.D01G172700
- Gohir.A08G152900
- Gohir.A12G271050
- Gohir.D12G271600
- Gohir.D04G174700
- Gohir.D03G019400
- Gohir.D08G173800
- Gohir.A04G129600
- Gohir.A12G205300
- Gohir.A01G181600

Multi-process regulation > G-protein-dependent signalling > heterotrimeric G-protein complex > component beta (4):
Gohir.D13G033100, Gohir.A13G034700, Gohir.A03G194000, Gohir.D02G215100

Multi-process regulation > G-protein-dependent signalling > heterotrimeric G-protein complex > component gamma (13):
- Gohir.A06G077000
- Gohir.A07G015200
- Gohir.A08G062800
- Gohir.A09G220600
- Gohir.A10G117266
- Gohir.A11G126050
- Gohir.A13G190300
- Gohir.D06G076000
- Gohir.D08G071900
- Gohir.D09G222900
- Gohir.D10G150000
- Gohir.D11G131350
- Gohir.D13G196350
